A KEGG organism pathway
Organism: Chitinimonas koreensis (Prokaryotes > Bacteria > Betaproteobacteria > Chitinimonas)
Derived from the reference map by orthology, which does not show that the pathway is active here.

[Genes]
  H9L41_08700: HlyD family type I secretion periplasmic adaptor subunit [K11003]
  H9L41_17805: HlyD family type I secretion periplasmic adaptor subunit [K11003]
  H9L41_08705: peptidase domain-containing ABC transporter [K11004]
  H9L41_17810: type I secretion system permease/ATPase [K11004]
  H9L41_02070: TolC family outer membrane protein [K12340]
  H9L41_14270: TolC family outer membrane protein [K12340]
  H9L41_19785: TolC family protein [K12340]

Name of this pathway: Pertussis - Chitinimonas koreensis
KEGG pathway cks05133
Class: Human Diseases > Infectious disease: bacterial
